Organism: Kocuria rhizophila DC2201. Proteins placed by automatic annotation (unreviewed entries).

Sub-pathway: phenylpyruvate from prephenate
Step 1 of 1: prephenate dehydratase (EC 4.2.1.51). Genes: pheA (KRH_19410, B2GGH2)
  prephenate + H(+) = 3-phenylpyruvate + CO2 + H2O [RHEA:21648]

Pathway: L-phenylalanine biosynthesis (amino-acid biosynthesis) in Kocuria rhizophila DC2201.
